Gut microbiome atlas model msp_0556: Streptomycin biosynthesis
Organism: unclassified Clostridiales 4 (metagenomic species pangenome msp_0556)
4 reactions.
The model file names no subsystems; reactions are grouped by the subsystem or pathway that their identifiers have in BiGG, VMH, KEGG or MetaCyc, so a group may be only a fragment of its pathway.

- ATP + D-Glucose => ADP + D-glucose-6-phosphate in the cytosol. ATP:D-glucose 6-phosphotransferase (EC 2.7.1.1, 2.7.1.2), no gene assigned.
- D-glucose-6-phosphate <=> Inositol 3-phosphate in the cytosol. 1D-myo-inositol-3-phosphate lyase (isomerizing) (EC 5.5.1.4), no gene assigned.
- H2O + Inositol 3-phosphate => Phosphate + H+ + L-Inositol in the cytosol. 1D-myo-Inositol 3-phosphate phosphahydrolase (EC 3.1.3.25), no gene assigned.
- NADH + H+ + 2-Inosose => NAD + L-Inositol in the cytosol. myo-Inositol:NAD+ 2-oxidoreductase (EC 1.1.1.18), no gene assigned.